Pathway: Cobalamin transport and metabolism - Hahella chejuensis
KEGG pathway hch04980
Organism: Hahella chejuensis (Prokaryotes > Bacteria > other Gammaproteobacteria > Hahella)
The steps and any description are KEGG's general ones. This genome's genes are matched to them by orthology.
Class: Organismal Systems > Digestive system

## Interactions and regulation (reference wiring, genes placed by orthology)
* Key: -> activation, -| inhibition, => induced expression, =| repressed expression, --- binding, -+- dissociation, ..> indirect effect, -/- lost interaction, ... state change.
* HCH_01926 [MMAB] -> Cob(II)alamin (binding/association)

## Genes
* HCH_01926: uncharacterized conserved protein [K00798; EC 2.5.1.17]
* metH (HCH_02542): 5-methyltetrahydrofolate--homocysteine methyltransferase [K00548; EC 2.1.1.13]
